KBase model GCF_000069225.1: Riboflavin metabolism
Organism: Clavibacter sepedonicus
9 reactions and 5 genes.
The model file names no subsystems; reactions are grouped by the subsystem or pathway that their identifiers have in BiGG, VMH, KEGG or MetaCyc, so a group may be only a fragment of its pathway.

1. D-ribulose 5-phosphate formate-lyase (L-3,4-dihydroxybutan-2-one 4-phosphate-forming), EC 4.1.99.12
   D-Ribulose5-phosphate -> Formate + H+ + 3-4-dihydroxy-2-butanone4-phosphate  (cytosol)
   Genes: CMS_RS14195

2. 5-amino-6-(D-ribitylamino)uracil butanedionetransferase, EC 2.5.1.78
   4--1-D-Ribitylamino-5-aminouracil + 3-4-dihydroxy-2-butanone4-phosphate <-> 2 H2O + Phosphate + H+ + 6-7-Dimethyl-8--1-D-ribityllumazine  (cytosol)
   Genes: ribH [CMS_RS14200]

3. 6,7-Dimethyl-8-(1-D-ribityl)lumazine:6,7-dimethyl-8-(1-D-ribityl)lumazine 2,3-butanediyltransferase, EC 2.5.1.9
   H+ + 2 6-7-Dimethyl-8--1-D-ribityllumazine -> Riboflavin + 4--1-D-Ribitylamino-5-aminouracil  (cytosol)
   Genes: CMS_RS14190

4. ATP:riboflavin 5'-phosphotransferase, EC 2.7.1.26
   ATP + Riboflavin <-> ADP + FMN + H+  (cytosol)
   Genes: CMS_RS09105

5. ATP:FMN adenylyltransferase, EC 2.7.7.2
   ATP + FMN -> PPi + FAD  (cytosol)
   Genes: CMS_RS09105

6. GTP 7,8-8,9-dihydrolase (diphosphate-forming), EC 3.5.4.25
   3 H2O + GTP -> PPi + Formate + 3 H+ + 2,5-Diamino-6-(5'-phosphoribosylamino)-4-pyrimidineone  (cytosol)
   Genes: CMS_RS14195

7. 2,5-Diamino-6-hydroxy-4-(5-phosphoribosylamino)-pyrimidine 2-aminohydrolase, EC 3.5.4.26
   H2O + H+ + 2,5-Diamino-6-(5'-phosphoribosylamino)-4-pyrimidineone -> NH3 + 5-Amino-6--5-phosphoribosylaminouracil  (cytosol)
   Genes: ribD [CMS_RS14185]

8. 5-amino-6-(5-phosphoribitylamino)uracil:NADP+ 1'-oxidoreductase, EC 1.1.1.193
   NADP + 5-Amino-6--5-phosphoribitylaminouracil <-> NADPH + H+ + 5-Amino-6--5-phosphoribosylaminouracil  (cytosol)
   Genes: ribD [CMS_RS14185]

9. pyrimidine phosphatase, EC 3.1.3.-, 3.1.3.104
   H2O + 5-Amino-6--5-phosphoribitylaminouracil -> Phosphate + 4--1-D-Ribitylamino-5-aminouracil  (cytosol)